Pathway: Oxidative phosphorylation - Imperialibacter sp. tig00000051
KEGG pathway imp00190
Organism: Imperialibacter sp. tig00000051 (Prokaryotes > Bacteria > Bacteroidota > Imperialibacter)
Projected from a reference pathway through KEGG orthologs, so not all of it need apply to this organism.
Only part of this genome's gene assignments is listed here.
Class: Metabolism > Energy metabolism

## Reactions
- Succinate + Quinone => Fumarate + Hydroquinone. Quinone + Succinate <=> Hydroquinone + Fumarate (R02164, EC 1.3.5.1). Catalysed by succinate dehydrogenase flavoprotein subunit: ACMVP2_18885.
- Ubiquinone + NADH + H+ => Ubiquinol + NAD+. Ubiquinone + NADH + H+ + 4 H+ <=> Ubiquinol + NAD+ + 4 H+ (R11945, EC 7.1.1.2). Catalysed by NADH-quinone oxidoreductase subunit A: ACMVP2_08375; NADH-quinone oxidoreductase subunit B: nuoB (ACMVP2_08370); NADH-quinone oxidoreductase subunit D: ACMVP2_08360; NADH-quinone oxidoreductase subunit H: ACMVP2_05975; NADH-quinone oxidoreductase subunit K: nuoK (ACMVP2_05960); NADH-quinone oxidoreductase subunit L: nuoL (ACMVP2_05955).

## Other genes on the map
- ppk1 (ACMVP2_23485): polyphosphate kinase [K00937; EC 2.7.4.1]
- atpB (ACMVP2_09530): F-type H+-transporting ATPase subunit a [K02108]
- atpF (ACMVP2_09520): F-type H+-transporting ATPase subunit b [K02109]
- atpE (ACMVP2_09525): F-type H+-transporting ATPase subunit c [K02110]
- atpA (ACMVP2_09510): F-type H+/Na+-transporting ATPase subunit alpha [K02111; EC 7.1.2.2, 7.2.2.1]
- atpD (ACMVP2_13900): F-type H+/Na+-transporting ATPase subunit beta [K02112; EC 7.1.2.2, 7.2.2.1]
- atpH (ACMVP2_09515): F-type H+-transporting ATPase subunit delta [K02113]
- atpC (ACMVP2_13895): F-type H+-transporting ATPase subunit epsilon [K02114]
- atpG (ACMVP2_09505): F-type H+-transporting ATPase subunit gamma [K02115]
- cyoE (ACMVP2_28380): heme o synthase [K02257; EC 2.5.1.141]

## Modules complete in this genome
- F-type ATPase, prokaryotes and chloroplasts (M00157)
